A KEGG organism pathway
Organism: Pedobacter terrestris AW1-32
The steps and any description are KEGG's general ones. This genome's genes are matched to them by orthology.
Only part of this genome's gene assignments is listed here.

Reactions:
L-Aspartate => 4-Phospho-L-aspartate. ATP + L-Aspartate <=> ADP + 4-Phospho-L-aspartate (R00480, EC 2.7.2.4). Catalysed by bifunctional aspartokinase / homoserine dehydrogenase 1: thrA (ACJVDH_01520).
Sulfate => Adenylyl sulfate. ATP + Sulfate <=> Diphosphate + Adenylyl sulfate (R00529, EC 2.7.7.4). Catalysed by sulfate adenylyltransferase subunit 2: cysD (ACJVDH_11595).
(2S,4S)-4-Hydroxy-2,3,4,5-tetrahydrodipicolinate => 2,3,4,5-Tetrahydrodipicolinate. 2,3,4,5-Tetrahydrodipicolinate + NAD+ + H2O <=> (2S,4S)-4-Hydroxy-2,3,4,5-tetrahydrodipicolinate + NADH + H+ (R04198, EC 1.17.1.8). Catalysed by 4-hydroxy-tetrahydrodipicolinate reductase: dapB (ACJVDH_15775).
(2S,4S)-4-Hydroxy-2,3,4,5-tetrahydrodipicolinate => 2,3,4,5-Tetrahydrodipicolinate. 2,3,4,5-Tetrahydrodipicolinate + NADP+ + H2O <=> (2S,4S)-4-Hydroxy-2,3,4,5-tetrahydrodipicolinate + NADPH + H+ (R04199, EC 1.17.1.8). Catalysed by 4-hydroxy-tetrahydrodipicolinate reductase: dapB.

The pathway described above: Monobactam biosynthesis - Pedobacter terrestris AW1-32
KEGG pathway peda00261
Class: Metabolism > Biosynthesis of other secondary metabolites
